Ubiquinone and other terpenoid-quinone biosynthesis - Hymenobacter jejuensis
KEGG pathway hyj00130
Organism: Hymenobacter jejuensis (Prokaryotes > Bacteria > Bacteroidota > Hymenobacter)
Projected from a reference pathway through KEGG orthologs, so not all of it need apply to this organism.
Class: Metabolism > Metabolism of cofactors and vitamins

Ubiquinone (UQ), also called coenzyme Q, and plastoquinone (PQ) are electron carriers in oxidative phosphorylation and photosynthesis, respectively. The quinoid nucleus of ubiquinone is derived from the shikimate pathway; 4-hydroxybenzoate is directly formed from chorismate in bacteria, while it can be formed from either chorismate or tyrosine in yeast. The following biosynthesis of terpenoid moiety involves reactions of prenylation, decarboxylation, and three hydroxylations alternating with three methylations. The order of these reactions are somewhat different between bacteria and yeast. Phylloquinone (vitamin K1), menaquinone (vitamin K2), and tocopherol (vitamin E) are fat-soluble vitamins. Phylloquinone is a compound present in all photosynthetic plants serving as a cofactor for photosystem I-mediated electron transport. Menaquinone is an obligatory component of the electron-transfer pathway in bacteria.

Menaquinone biosynthesis, chorismate (+ polyprenyl-PP) => menaquinol (module M00116, partly present)
Step 1: Chorismate <=> Isochorismate (R01717, EC 5.4.4.2). Catalysed by isochorismate synthase: FHG12_14990.
Step 2: Isochorismate => 2-Succinyl-5-enolpyruvyl-6-hydroxy-3-cyclohexene-1-carboxylate. Isochorismate + 2-Oxoglutarate <=> 2-Succinyl-5-enolpyruvyl-6-hydroxy-3-cyclohexene-1-carboxylate + CO2 (R08165, EC 2.2.1.9). Catalysed by 2-succinyl-5-enolpyruvyl-6-hydroxy-3-cyclohexene-1-carboxylate synthase: menD (FHG12_14985).
Step 3: 2-Succinyl-5-enolpyruvyl-6-hydroxy-3-cyclohexene-1-carboxylate => (1R,6R)-6-Hydroxy-2-succinylcyclohexa-2,4-diene-1-carboxylate. Reaction R08166. No gene is listed for this step.
Step 4: (1R,6R)-6-Hydroxy-2-succinylcyclohexa-2,4-diene-1-carboxylate => 2-Succinylbenzoate. Reaction R04031. No gene is listed for this step.
Step 5: 2-Succinylbenzoate => 2-Succinylbenzoyl-CoA. ATP + 2-Succinylbenzoate + CoA <=> AMP + Diphosphate + 2-Succinylbenzoyl-CoA (R04030, EC 6.2.1.26). Catalysed by o-succinylbenzoate---CoA ligase: FHG12_14950.
Step 6: 2-Succinylbenzoyl-CoA <=> 1,4-Dihydroxy-2-naphthoyl-CoA. 2-Succinylbenzoyl-CoA <=> 1,4-Dihydroxy-2-naphthoyl-CoA + H2O (R07263, EC 4.1.3.36). Catalysed by naphthoate synthase: menB (FHG12_14980).
Step 7: 1,4-Dihydroxy-2-naphthoyl-CoA => 1,4-Dihydroxy-2-naphthoate. 1,4-Dihydroxy-2-naphthoyl-CoA + H2O <=> 1,4-Dihydroxy-2-naphthoate + CoA (R07262, EC 3.1.2.28). Catalysed by 1,4-dihydroxy-2-naphthoyl-CoA hydrolase: FHG12_14995.
Step 8: 1,4-Dihydroxy-2-naphthoate + all-trans-Polyprenyl diphosphate => Demethylmenaquinol. all-trans-Polyprenyl diphosphate + 1,4-Dihydroxy-2-naphthoate <=> Demethylmenaquinol + Diphosphate + CO2 (R10757, EC 2.5.1.74). Catalysed by 1,4-dihydroxy-2-naphthoate polyprenyltransferase: FHG12_14690.
Step 9: Demethylmenaquinol => Menaquinol. Demethylmenaquinol + S-Adenosyl-L-methionine <=> Menaquinol + S-Adenosyl-L-homocysteine (R09736, EC 2.1.1.163). Catalysed by demethylmenaquinone methyltransferase / 2-methoxy-6-polyprenyl-1,4-benzoquinol methylase: ubiE (FHG12_19985).

Further reactions
  2-Methoxy-6-all-trans-polyprenyl-1,4-benzoquinol => 5-Methoxy-2-methyl-3-(all-trans-polyprenyl)benzene-1,4-diol. S-Adenosyl-L-methionine + 2-Methoxy-6-all-trans-polyprenyl-1,4-benzoquinol <=> S-Adenosyl-L-homocysteine + 5-Methoxy-2-methyl-3-(all-trans-polyprenyl)benzene-1,4-diol (R09737, EC 2.1.1.201). Catalysed by demethylmenaquinone methyltransferase / 2-methoxy-6-polyprenyl-1,4-benzoquinol methylase: ubiE.
  Phylloquinone => Phylloquinol. Phylloquinone + NADH + H+ <=> Phylloquinol + NAD+ (R03816, EC 1.6.5.2). Catalysed by NAD(P)H dehydrogenase (quinone): wrbA (FHG12_11395); NAD(P)H dehydrogenase (quinone): FHG12_16105.
  Menaquinone => Menaquinol. Menaquinone + H+ + NADH <=> Menaquinol + NAD+ (R02964, EC 1.6.5.2). Catalysed by NAD(P)H dehydrogenase (quinone): wrbA; NAD(P)H dehydrogenase (quinone): FHG12_16105.
  3-(4-Hydroxyphenyl)pyruvate => Homogentisate. 3-(4-Hydroxyphenyl)pyruvate + Oxygen <=> Homogentisate + CO2 (R02521, EC 1.13.11.27). Catalysed by 4-hydroxyphenylpyruvate dioxygenase: hppD (FHG12_15300).
  2-Polyprenyl-6-methoxy-1,4-benzoquinone + S-Adenosyl-L-methionine <=> 2-Polyprenyl-3-methyl-6-methoxy-1,4-benzoquinone + S-Adenosyl-L-homocysteine (R08774). Catalysed by demethylmenaquinone methyltransferase / 2-methoxy-6-polyprenyl-1,4-benzoquinol methylase: ubiE.
